MapMan bin: Cytoskeleton > microfilament network
Species: Arabidopsis thaliana
Database: MapMan bin assignment (Mercator4 X4, Ensembl Plants 39)
Identifier: 20.2
Parent bin: Cytoskeleton
Child terms with annotated genes: Cytoskeleton > microfilament network > actin filament protein (9); Cytoskeleton > microfilament network > actin polymerisation (66); Cytoskeleton > microfilament network > actin organisation (4); Cytoskeleton > microfilament network > myosin microfilament-based motor protein activities (31); Cytoskeleton > microfilament network > actin-membrane compartment interaction (12)

Cytoskeleton > microfilament network > actin filament protein (9):
ACT9 ACT2 ACT1 ACT8 AT2G42100 AT2G42170 ACT12 ACT4 ACT3

Cytoskeleton > microfilament network > actin polymerisation (66):
ARPC4, AT5G48360, AT1G42980, AT3G07540, ABIL3, ARPC3, FH8, FH4, ABIL2, PIR121, ABIL1, AT2G04750, PRF1, VLN2, VLN4, PRF3, BRK1, PRF5, PRF4, AT5G58160, ADF2, AT1G59910, WAVE2, AT3G45990, VLN1,
AT2G43800, FH19, CRK, ARPC1B, ADF3, ADF5, AT3G05470, AT5G07740, AT5G55400, VLN5, ADF11, AT2G34150, PFN2, Fh5, AFH1, ARPC1A, ADF7, AT5G07760, AT5G65274, FIM5, FIM1, AFH14, SCAR4, AT3G32400, ADF1,
ADF9, ADF10, ADF8, WAVE5, VLN3, AT2G25050, ABIL4, FH6, AT5G07650, SCAR2, ADF4, arpc2b, AT5G07770, GRL, CPA, FH3

Cytoskeleton > microfilament network > actin organisation (4):
AT2G40820, AT3G56480, CAP1, SCAB1

Cytoskeleton > microfilament network > myosin microfilament-based motor protein activities (31):
- AT1G08800 (myosin-binding protein (Protein of unknown function, DUF593))
- AT1G18990 (myosin-binding protein, putative (Protein of unknown function, DUF593))
- AT1G30050 (tropomyosin)
- AT1G70750 (myosin-binding protein (Protein of unknown function, DUF593))
- AT1G74830 (myosin-binding protein, putative (Protein of unknown function, DUF593))
- AT2G30530 (zinc finger CCCH domain protein)
- AT2G30690 (lateral signaling target-like protein (Protein of unknown function, DUF593))
- AT4G02800 (GRIP/coiled-coil protein)
- AT5G01970 (heat-inducible transcription repressor)
- AT5G16720 (caldesmon-like protein (Protein of unknown function, DUF593))
- ATM1 (myosin 1)
- ATM2 (myosin 2)
- MYA1 (myosin 1)
- MYA2 (myosin 2)
- Phox1 (Octicosapeptide/Phox/Bem1p (PB1) domain-containing protein / tetratricopeptide repeat (TPR)-containing protein)
- Phox2 (Octicosapeptide/Phox/Bem1p (PB1) domain-containing protein / tetratricopeptide repeat (TPR)-containing protein)
- Phox3 (Octicosapeptide/Phox/Bem1p (PB1) domain-containing protein / tetratricopeptide repeat (TPR)-containing protein)
- Phox4 (Octicosapeptide/Phox/Bem1p (PB1) domain-containing protein / tetratricopeptide repeat (TPR)-containing protein)
- VIIIA (P-loop containing nucleoside triphosphate hydrolases superfamily protein)
- VIIIB (P-loop containing nucleoside triphosphate hydrolases superfamily protein)
- XI-I (myosin)
- XIA (myosin XI A)
- XIB (myosin XI B)
- XIC (Myosin family protein with Dil domain-containing protein)
- XID (myosin XI D)
- XIE (Myosin family protein with Dil domain-containing protein)
- XIF (myosin-like protein XIF)
- XIG (myosin-like protein XIG)
- XIH (Myosin family protein with Dil domain-containing protein)
- XIJ (P-loop containing nucleoside triphosphate hydrolases superfamily protein)
- XIK (myosin family protein with Dil)

Cytoskeleton > microfilament network > actin-membrane compartment interaction (12):
AT1G58215 NET1A NET1B NET1C NET1D NET2B NET2C NET2D NET3A NET3C NET4A NET4B
